Type II secretion/Type IV pili in Caldilinea aerophila DSM 14535 NBRC 104270

Genome GCF_000281175.1 (Chloroflexota); 3 of 27 orthologous groups present.

- GspE, Type II secretion system/type IV pilus assembly ATPase GspE/PulE/PilB (COG2804): CLDAP_RS15060 (WP_014434272.1, 333 aa)
- GspO, Type II secretion system/type IV prepilin peptidase GspO/PulO/PilD (COG1989): CLDAP_RS21670 (WP_014434834.1, 249 aa)
- PilF, Type IV pilus assembly pilotin PilF, contains TPR repeats (COG3063): CLDAP_RS10125 (WP_014433275.1, 1109 aa), CLDAP_RS12945 (WP_014433840.1, 170 aa)
Not found in this genome: EpsS (COG6003), FimT (COG4970), GspC (COG3031), GspD (COG1450), GspF (COG1459), GspL (COG4972), GspM (COG3166), GspN (COG6001), GspO (COG2165), GspS (COG6002), ComE (COG4796), PulJ (COG4795), PilO (COG3167), FimV (COG3170), PilA (COG4969), PilE (COG4968), PilJ (COG6004), PilT (COG2805), PilV (COG4967), PilW (COG4966), PilX (COG4726), PilY1 (COG3419), PilX2 (COG6006), PilY2 (COG6005)
